Pathway: C5-Branched dibasic acid metabolism - Campylobacter avium
KEGG pathway cavi00660
Organism: Campylobacter avium (Prokaryotes > Bacteria > Campylobacterota > Campylobacter)
Genes are placed on KEGG's reference pathway by orthology. The organism may not use every step.
Class: Metabolism > Carbohydrate metabolism

Isoleucine biosynthesis, pyruvate => 2-oxobutanoate (module M00535, partly present):
Step 1: Pyruvate => (R)-2-Methylmalate. Reaction R07399. No gene is listed for this step.
Step 2: (R)-2-Methylmalate <=> 2-Methylmaleate. (R)-2-Methylmalate <=> 2-Methylmaleate + H2O (R03896, EC 4.2.1.35). Catalysed by 3-isopropylmalate/(R)-2-methylmalate dehydratase large subunit: leuC (CAV_1727); 3-isopropylmalate/(R)-2-methylmalate dehydratase small subunit: leuD (CAV_1728).
Step 3: 2-Methylmaleate <=> D-erythro-3-Methylmalate. 2-Methylmaleate + H2O <=> D-erythro-3-Methylmalate (R03898, EC 4.2.1.35). Catalysed by 3-isopropylmalate/(R)-2-methylmalate dehydratase large subunit: leuC; 3-isopropylmalate/(R)-2-methylmalate dehydratase small subunit: leuD.
Step 4: D-erythro-3-Methylmalate <=> 2-Oxobutanoate. 2-Oxobutanoate + CO2 + NADH + H+ <=> D-erythro-3-Methylmalate + NAD+ (R00994, EC 1.1.1.85). Catalysed by 3-isopropylmalate dehydrogenase: leuB (CAV_1729).

Further reactions:
* Pyruvate => (S)-2-Acetolactate. (S)-2-Acetolactate + CO2 <=> 2 Pyruvate (R00226, EC 2.2.1.6). Catalysed by acetolactate synthase I/II/III large subunit: ilvI (CAV_1383); acetolactate synthase I/III small subunit: ilvH (CAV_1384).
* (3S)-Citramalyl-CoA <=> Pyruvate. (3S)-Citramalyl-CoA <=> Acetyl-CoA + Pyruvate (R00237, EC 4.1.3.25). Catalysed by (S)-citramalyl-CoA lyase: CAV_1373.
